Glycine biosynthesis in Flagellimonas zhangzhouensis

Class: Amino-acid biosynthesis. Proteins placed by automatic annotation (unreviewed entries).

Sub-pathway: glycine from L-serine
Step 1 of 1: glycine hydroxymethyltransferase (EC 2.1.2.1). Genes: glyA (SAMN04487892_0898, A0A1H2S2M4)
  (6R)-5,10-methylene-5,6,7,8-tetrahydrofolate + glycine + H2O = (6S)-5,6,7,8-tetrahydrofolate + L-serine [RHEA:15481]
